Organism: Ostreococcus lucimarinus
Source: MapMan bin assignment (Mercator4 X4, Ensembl Plants 39)

Genes assigned to this bin (1):
- OSTLU_35500 (hypothetical protein)

MapMan bin: Coenzyme metabolism > tetrapyrrol biosynthesis > chlorophyll metabolism > Mg-protoporphyrin IX O-methyltransferase
Identifier: 7.12.6.2
Parent bin: Coenzyme metabolism > tetrapyrrol biosynthesis > chlorophyll metabolism
